# Ubiquitin mediated proteolysis - Cryptomeria japonica (Japanese cedar)
KEGG pathway cjf04120
Organism: Cryptomeria japonica (Japanese cedar) (Eukaryotes > Plants > other Seed plants > Cypress family)
Projected from a reference pathway through KEGG orthologs, so not all of it need apply to this organism.
Class: Genetic Information Processing > Folding, sorting and degradation

Protein ubiquitination plays an important role in eukaryotic cellular processes. It mainly functions as a signal for 26S proteasome dependent protein degradation. The addition of ubiquitin to proteins being degraded is performed by a reaction cascade consisting of three enzymes, named E1 (ubiquitin activating enzyme), E2 (ubiquitin conjugating enzyme), and E3 (ubiquitin ligase). Each E3 has specificity to its substrate, or proteins to be targeted by ubiquitination. Many E3s are discovered in eukaryotes and they are classified into four types: HECT type, U-box type, single RING-finger type, and multi-subunit RING-finger type. Multi-subunit RING-finger E3s are exemplified by cullin-Rbx E3s and APC/C. They consist of a RING-finger-containing subunit (RBX1 or RBX2) that functions to bind E2s, a scaffold-like cullin molecule, adaptor proteins, and a target recognizing subunit that binds substrates.

Genes
131039730: ubiquitin-ribosomal protein eS31 fusion protein [K02977]
131030098: SKP1-like protein 1B [K03094]
131030106: SKP1-like protein 1B [K03094]
131030791: SKP1-like protein 12 [K03094]
131030803: SKP1-like protein 1A [K03094]
131035426: SKP1-like protein 1 [K03094]
131035427: SKP1-like protein 14 [K03094]
131035439: SKP1-like protein 11 [K03094]
131035441: SKP1-like protein 12 [K03094]
131035442: SKP1-like protein 12 [K03094]
131039580: SKP1-like protein 1B [K03094]
131039895: SKP1-like protein 1A [K03094]
131039900: SKP1-like protein 1A [K03094]
131039903: SKP1-like protein 1A [K03094]
131039905: SKP1-like protein 1A [K03094]
131039907: SKP1-like protein 12 [K03094]
131039914: SKP1-like protein 12 [K03094]
131039922: SKP1-like protein 1A [K03094]
131039926: SKP1-like protein 12 [K03094]
131039929: SKP1-like protein 12 [K03094]
131039930: SKP1-like protein 12 [K03094]
131039935: SKP1-like protein 12 [K03094]
131047071: SKP1-like protein 1B [K03094]
131054491: SKP1-like protein 1B [K03094]
131054506: SKP1-like protein 1B [K03094]
131063699: SKP1-like protein 11 [K03094]
131063715: SKP1-like protein 11 [K03094]
131063728: SKP1-like protein 11 [K03094]
131074066: SKP1-like protein 1A [K03094]
131872619: SKP1-like protein 14 [K03094]
131872620: SKP1-like protein 1 [K03094]
131873409: SKP1-like protein 1 [K03094]
131071215: ubiquitin-activating enzyme E1 2 isoform X1 [K03178; EC 6.2.1.45]
131032332: cullin-1-like [K03347]
131032337: cullin-1-like [K03347]
131032341: cullin-1-like [K03347]
131043638: cullin-1 isoform X1 [K03347]
131060589: cullin-1-like [K03347]
131066227: cullin-1-like [K03347]
131078032: cullin-1 [K03347]
131858033: cullin-1-like [K03347]
131072914: anaphase-promoting complex subunit 1 [K03348]
131068636: anaphase-promoting complex subunit 2 [K03349]
131068645: anaphase-promoting complex subunit 3 [K03350]
131028056: anaphase-promoting complex subunit 4 [K03351]
131027329: anaphase-promoting complex subunit 5 [K03352]
131052022: anaphase-promoting complex subunit 6 [K03353]
131030980: anaphase-promoting complex subunit 7 [K03354]
131066735: anaphase-promoting complex subunit 8 [K03355]
131038569: anaphase-promoting complex subunit 10 [K03357]
131043543: anaphase-promoting complex subunit 11 [K03358]
131061515: E3 ubiquitin-protein ligase RBX1 [K03868; EC 2.3.2.32]
131054842: elongin-C [K03872]
131052990: elongin-B [K03873]
131035871: F-box protein SKP2A-like [K03875]
131031482: E3 ubiquitin-protein ligase DIS1 [K04506; EC 2.3.2.27]
131028495: ubiquitin-conjugating enzyme E2 27-like [K04649; EC 2.3.2.23]
131078435: E3 SUMO-protein ligase PIAS1 [K04706; EC 2.3.2.-]
131059988: uncharacterized protein LOC131059988 [K06688; EC 2.3.2.23]
131858512: LOW QUALITY PROTEIN: uncharacterized protein LOC131858512 [K06688; EC 2.3.2.23]
131035072: ubiquitin-conjugating enzyme E2 8 [K06689; EC 2.3.2.23]
131071688: ubiquitin-conjugating enzyme E2 28 [K06689; EC 2.3.2.23]
131055575: uncharacterized protein LOC131055575 [K08770]
131059273: polyubiquitin 11-like [K08770]
131060986: polyubiquitin isoform X1 [K08770]
131064354: polyubiquitin [K08770]
131073147: polyubiquitin [K08770]
131077345: polyubiquitin [K08770]
131036744: E3 ubiquitin-protein ligase CHIP [K09561; EC 2.3.2.27]
131074662: DNA damage-binding protein 2 [K10140]
131044288: WD repeat-containing protein RUP1 [K10143; EC 2.3.2.27]
131042756: DNA excision repair protein ERCC-8 [K10570]
131030756: de-etiolated-1 [K10571]
131029921: ubiquitin-conjugating enzyme E2-23 kDa [K10576; EC 2.3.2.23]
131035560: ubiquitin-conjugating enzyme E2-23 kDa [K10576; EC 2.3.2.23]
131070684: ubiquitin-conjugating enzyme E2 5 isoform X1 [K10576; EC 2.3.2.23]
131072162: ubiquitin-conjugating enzyme E2 I [K10577]
131045106: ubiquitin-conjugating enzyme E2 32 isoform X1 [K10578; EC 2.3.2.23]
131028172: ubiquitin-conjugating enzyme E2 36 [K10580; EC 2.3.2.23]
131039343: ubiquitin-conjugating enzyme E2 22 [K10583; EC 2.3.2.23]
131036882: ubiquitin-protein ligase E3 A [K10587; EC 2.3.2.26]
131031618: ubiquitin-protein ligase E3 B [K10588; EC 2.3.2.26]
131065022: ubiquitin-protein ligase E3 C [K10589; EC 2.3.2.26]
131049575: E3 ubiquitin-protein ligase UPL3 [K10590; EC 2.3.2.26]
131067466: E3 ubiquitin-protein ligase UPL3 [K10590; EC 2.3.2.26]
131078733: ubiquitin conjugation factor E4 B [K10597; EC 2.3.2.27]
131080012: peptidyl-prolyl cis-trans isomerase-like 2 [K10598; EC 5.2.1.8]
131030051: pre-mRNA-processing factor 19 [K10599; EC 2.3.2.27]
131080010: E3 ubiquitin-protein ligase synoviolin [K10601; EC 2.3.2.27]
131039553: E3 ubiquitin-protein ligase FANCL [K10606; EC 2.3.2.27]
131070817: cullin 4 [K10609]
131032676: DNA damage-binding protein 1 [K10610]
131066540: E3 ubiquitin-protein ligase HERC4 [K10615; EC 2.3.2.26]
131054531: ubiquitin-like 1-activating enzyme E1 A [K10684; EC 6.2.1.45]
131034485: ubiquitin-like 1-activating enzyme E1 B [K10685; EC 6.2.1.45]
131041581: NEDD8-activating enzyme E1 [K10686; EC 6.2.1.64]
131071353: probable ubiquitin-conjugating enzyme E2 16 isoform X1 [K10688; EC 2.3.2.23, 2.3.2.25]
131079404: anaphase-promoting complex subunit 13 [K12456]
131066314: ubiquitin-conjugating enzyme E2 E [K20217; EC 2.3.2.23]
